Phytoene biosynthesis in Tsukamurella conjunctivitidis

Class: Carotenoid biosynthesis. Proteins placed by automatic annotation (unreviewed entries).

Other members. Genes: FK530_03840 (A0A5C5S2M6)
